Mannose type O-glycan biosynthesis - Columba livia (rock pigeon)
KEGG pathway clv00515
Organism: Columba livia (rock pigeon) (Eukaryotes > Animals > Birds > other Neoaves)
Derived from the reference map by orthology, which does not show that the pathway is active here.
Class: Metabolism > Glycan biosynthesis and metabolism

O-glycan biosynthesis, mannose type (core M3) (module M00872, partly present):
Step 1: Dolichyl phosphate D-mannose + [Protein]-L-serine => (Man)1 (Ser/Thr)1. Dolichyl phosphate D-mannose + [Protein]-L-serine <=> Dolichyl phosphate + G13027 (R07620, EC 2.4.1.109). Catalysed by dolichyl-phosphate-mannose-protein mannosyltransferase: POMT2 (102089813), POMT1 (102092682).
Step 2: (Man)1 (Ser/Thr)1 => (GlcNAc)1 (Man)1 (Ser/Thr)1. UDP-N-acetyl-D-glucosamine + G13027 <=> UDP + G13087 (R11407, EC 2.4.1.312). Catalysed by protein O-mannose beta-1,4-N-acetylglucosaminyltransferase: POMGNT2 (102097604).
Step 3: (GlcNAc)1 (Man)1 (Ser/Thr)1 => O-mannose core M3. G13087 + UDP-N-acetyl-D-galactosamine <=> O-mannose core M3 + UDP (R12292, EC 2.4.1.313). Catalysed by beta-1,3-N-acetylgalactosaminyltransferase 2: B3GALNT2 (102094245).
Step 4: O-mannose core M3 => Phospho-core M3. O-mannose core M3 + ATP <=> Phospho-core M3 + ADP (R12293, EC 2.7.1.183). Catalysed by glycoprotein-mannosyl O6-kinase: POMK (102088245).
Step 5: New starting compound: CTP + D-Ribitol 5-phosphate => CDP-ribitol. CTP + D-Ribitol 5-phosphate <=> Diphosphate + CDP-ribitol (R02921, EC 2.7.7.40). Catalysed by D-ribitol-5-phosphate cytidylyltransferase: CRPPA (102091684), ISPD (102099043).
Step 6: CDP-ribitol + Phospho-core M3 => (GalNAc)1 (GlcNAc)1 (Man)1 (Rib-ol)1 (P)2 (Ser/Thr)1. Phospho-core M3 + CDP-ribitol <=> G13093 + CMP (R12294, EC 2.7.8.-). Catalysed by fukutin: FKTN (102095868).
Step 7: (GalNAc)1 (GlcNAc)1 (Man)1 (Rib-ol)1 (P)2 (Ser/Thr)1 => (GalNAc)1 (GlcNAc)1 (Man)1 (Rib-ol)2 (P)3 (Ser/Thr)1. Reaction R12295. No gene is listed for this step.
Step 8: (GalNAc)1 (GlcNAc)1 (Man)1 (Rib-ol)2 (P)3 (Ser/Thr)1 => (GalNAc)1 (GlcNAc)1 (Man)1 (Rib-ol)2 (Xyl)1 (P)3 (Ser/Thr)1. UDP-D-xylose + G13094 <=> UDP + G13095 (R12244, EC 2.4.2.61). Catalysed by alpha-dystroglycan beta1,4-xylosyltransferase: RXYLT1 (102086203).
Step 9: (GalNAc)1 (GlcNAc)1 (Man)1 (Rib-ol)2 (Xyl)1 (P)3 (Ser/Thr)1 => (GalNAc)1 (GlcA)1 (GlcNAc)1 (Man)1 (Rib-ol)2 (Xyl)1 (P)3 (Ser/Thr)1. Reaction R12296. No gene is listed for this step.
Step 10: (GalNAc)1 (GlcA)1 (GlcNAc)1 (Man)1 (Rib-ol)2 (Xyl)1 (P)3 (Ser/Thr)1 => (GalNAc)1 (GlcA)1 (GlcNAc)1 (Man)1 (Rib-ol)2 (Xyl)2 (P)3 (Ser/Thr)1. G13096 + UDP-D-xylose <=> G13097 + UDP (R12297, EC 2.4.2.-). Catalysed by glycosyltransferase-like protein LARGE: LARGE1 (102087529), LARGE2 (102095199).
Step 11: (GalNAc)1 (GlcA)1 (GlcNAc)1 (Man)1 (Rib-ol)2 (Xyl)2 (P)3 (Ser/Thr)1 => (GalNAc)1 (GlcA)2 (GlcNAc)1 (Man)1 (Rib-ol)2 (Xyl)2 (P)3 (Ser/Thr)1. G13097 + UDP-D-glucuronate <=> G13098 + UDP (R12298, EC 2.4.1.-). Catalysed by glycosyltransferase-like protein LARGE: LARGE1, LARGE2.

Further reactions:
(Man)1 (Ser/Thr)1 => (GlcNAc)1 (Man)1 (Ser/Thr)1. UDP-N-acetyl-D-glucosamine + G13027 <=> UDP + G13026 (R07619, EC 2.4.1.-). Catalysed by beta-1,2-N-acetylglucosaminyltransferase: POMGNT1 (102083902).
(GlcNAc)1 (Man)1 (Ser/Thr)1 => (GlcNAc)2 (Man)1 (Ser/Thr)1. UDP-N-acetyl-D-glucosamine + G13026 <=> UDP + G13028 (R07621, EC 2.4.1.-). Catalysed by mannosyl alpha-1,6-glycoprotein beta-1,6-N-acetyl-glucosaminyltransferase, isozyme B: MGAT5B (102095388).

Other genes on the map:
B4GALT1 (102088289): beta-1,4-galactosyltransferase 1 [K07966; EC 2.4.1.22, 2.4.1.90, 2.4.1.38, 2.4.1.-]
B4GALT2 (102088677): beta-1,4-galactosyltransferase 2 [K07967; EC 2.4.1.22, 2.4.1.90, 2.4.1.38, 2.4.1.-]
102093948: LOW QUALITY PROTEIN: beta-1,4-galactosyltransferase 3-like [K07968; EC 2.4.1.90, 2.4.1.38, 2.4.1.-]
B4GALT3 (102094059): LOW QUALITY PROTEIN: beta-1,4-galactosyltransferase 3 [K07968; EC 2.4.1.90, 2.4.1.38, 2.4.1.-]
ST3GAL3 (102089431): CMP-N-acetylneuraminate-beta-1,4-galactoside alpha-2,3-sialyltransferase isoform X6 [K00781; EC 2.4.3.6]
102094135: galactosylgalactosylxylosylprotein 3-beta-glucuronosyltransferase 1 isoform X3 [K00735; EC 2.4.1.135]
B3GAT1 (102096632): galactosylgalactosylxylosylprotein 3-beta-glucuronosyltransferase 1 isoform X4 [K00735; EC 2.4.1.135]
CHST10 (102098296): carbohydrate sulfotransferase 10 [K09674; EC 2.8.2.-]
FUT9 (102090826): alpha-(1,3)-fucosyltransferase 9 isoform X1 [K03663; EC 2.4.1.152]
